Organism: Populus trichocarpa
Source: MapMan bin assignment (PLAZA 5.0)

Genes assigned to this bin (2):
- Potri.011G074700
- Potri.011G113784

MapMan bin: Photosynthesis > photophosphorylation > cytochrome b6/f complex > apocytochrome b component PetB
Identifier: 1.1.2.2
Parent bin: Photosynthesis > photophosphorylation > cytochrome b6/f complex
